Organism: Panicum hallii var. hallii ("HAL2")

Inferred computationally, by protein orthology, from the curated rice pathway; names of forms and residue numbers follow that pathway's proteins.

Steps (the source gives no order; links and order are inferred where one step's product is used by another):

1. Localization of GRF10
Equation: GQ55_1G339800 [cytosol] -> GQ55_1G339800 [nucleoplasm]
Followed by: step 2

2. GRF10:GIF1 complex formation
Equation: GQ55_9G097300 + GQ55_1G339800 -> GRF10:GIF1 complex
Location: nucleoplasm
Where:
  GRF10:GIF1 complex = complex of GQ55_9G097300, GQ55_1G339800

3. Localization of GRF6
Equation: GQ55_9G100200 [cytosol] -> GQ55_9G100200 [nucleoplasm]
Followed by: step 4

4. GRF6:GIF1 complex formation
Equation: GQ55_9G097300 + GQ55_9G100200 -> GRF6:GIF1 complex
Location: nucleoplasm
Where:
  GRF6:GIF1 complex = complex of GQ55_9G097300, GQ55_9G100200

5. Localization of IDS1
Equation: GQ55_9G031900 [cytosol] -> GQ55_9G031900 [nucleoplasm]
Followed by: step 6

6. IDS1:ASP1 complex formation
Equation: GQ55_6G043500 + GQ55_9G031900 -> IDS1:ASP1 complex
Location: nucleoplasm
Where:
  IDS1:ASP1 complex = complex of GQ55_6G043500, GQ55_9G031900

7. Localization of SNB
Equation: GQ55_2G079000 [cytosol] -> GQ55_2G079000 [nucleoplasm]
Followed by: step 8

8. SNB:ASP1 complex formation
Equation: GQ55_6G043500 + GQ55_2G079000 -> SNB:ASP1 complex
Location: nucleoplasm
Where:
  SNB:ASP1 complex = complex of GQ55_2G079000, GQ55_6G043500

9. Localization of GAMYB
Equation: GQ55_5G119200 [cytosol] -> GQ55_5G119200 [nucleoplasm]

10. Localization of SPL17
Equation: GQ55_2G302100 [cytosol] -> GQ55_2G302100 [nucleoplasm]

11. Localization of SPL14
Equation: GQ55_6G248800 [cytosol] -> GQ55_6G248800 [nucleoplasm]

12. Conversion of inactive cytokinin to active cytokinin
Equation: H2O + 9-ribosyl-trans-zeatin 5'-phosphate [cytosol] -> trans-zeatin [cytosol] + D-ribose 5-phosphate [cytosol]
Enzyme or catalyst: GQ55_5G262600 [cytosol], hydrolase activity, hydrolyzing N-glycosyl compounds (EC 3.2.2)
Where:
  D-ribose 5-phosphate = D-ribofuranose 5-phosphate(2-)

13. Localization of AFB2
Equation: GQ55_7G120400 [cytosol] -> GQ55_7G120400 [nucleoplasm]

14. Localization of TIR1
Equation: GQ55_3G113500 [cytosol] -> GQ55_3G113500 [nucleoplasm]

Participating genes (12): GQ55_1G339800, GQ55_2G079000, GQ55_2G302100, GQ55_3G113500, GQ55_5G119200, GQ55_5G262600, GQ55_6G043500, GQ55_6G248800, GQ55_7G120400, GQ55_9G031900, GQ55_9G097300, GQ55_9G100200

These steps make up the pathway: Reproductive meristem phase change
Plant Reactome R-PHH-9608575; GO: vegetative to reproductive phase transition of meristem (GO:0010228)

Parent pathway: Reproductive structure development